# Aminobenzoate degradation - Erwinia tasmaniensis
KEGG pathway eta00627
Organism: Erwinia tasmaniensis (Prokaryotes > Bacteria > Enterobacteria > Erwinia)
Genes are placed on KEGG's reference pathway by orthology. The organism may not use every step.
Class: Metabolism > Xenobiotics biodegradation and metabolism

Reactions:
Benzoyl phosphate => Benzoate. Benzoyl phosphate + H2O <=> Benzoate + Orthophosphate (R01421, EC 3.6.1.7). Catalysed by acylphosphatase: ETA_20920.
Phenol => 4-Hydroxybenzoate. 4-Hydroxybenzoate <=> Phenol + CO2 (R01238, EC 4.1.1.61). Catalysed by flavin prenyltransferase: ubiX (ETA_11790).
